MapMan bin: Protein modification > lipidation > Cys-linked prenylation
Species: Chlamydomonas reinhardtii
Database: MapMan bin assignment (PLAZA 5.0)
Identifier: 18.3.2
Parent bin: Protein modification > lipidation
Child terms with annotated genes: Protein modification > lipidation > Cys-linked prenylation > type-I protein prenyltransferase heterodimer (2); Protein modification > lipidation > Cys-linked prenylation > farnesyl-L-cysteine lyase (FLCY) (1)

Protein modification > lipidation > Cys-linked prenylation > type-I protein prenyltransferase heterodimer (2):
CHLRE_01g016950v5 CHLRE_14g612500v5

Protein modification > lipidation > Cys-linked prenylation > farnesyl-L-cysteine lyase (FLCY) (1):
- CHLRE_10g425200v5 (uncharacterized protein)
